Organism: Mus musculus (translated from human by orthology)
Evidence: text mining, prediction, high-throughput screens or automatic expansion of pathway diagrams; not curated as such by hand

Text-mined or predicted regulation:
1. Cdk1 (Cyclin-dependent kinase 1) acts on [this gene product] [NetworKIN; PMID 17570479]
2. Mapk14 (Mitogen-activated protein kinase 14) acts on [this gene product] [NetworKIN; PMID 17570479]
3. Rps6ka3 (Ribosomal protein S6 kinase alpha-3) acts on [this gene product] [NetworKIN; PMID 17570479]
4. Transcription factors without a cited paper, each regulates transcription of [this gene product]: Cebpa, Egr1, Ets1, Fos, Hnf4a, Stat1 [PAZAR, DoRothEA confidence D]; E2f4 [ARACNe-GTEx, PAZAR, DoRothEA confidence D]; Elf1 [ENCODE-proximal]; Irf9 [ARACNe-GTEx, ReMap, DoRothEA confidence C]
5. Phosphorylation at Ser242 by Cdk1 [KEA; PMID 17570479]; Mapk14 [KEA; PMID 17570479]
6. Phosphorylation at Ser253 by Rps6ka3 [KEA; PMID 17570479]

Target: Skic2
Identifier: Q6NZR5
Protein name: Superkiller complex protein 2